A KEGG organism pathway
Organism: Myotis davidii (David's myotis) (Eukaryotes > Animals > Mammals > Chiroptera)
Derived from the reference map by orthology, which does not show that the pathway is active here.

Reaction sequence 1:
Step 1: Glycine => 5-Aminolevulinate. Succinyl-CoA + Glycine <=> 5-Aminolevulinate + CoA + CO2 (R00830, EC 2.3.1.37). Catalysed by 5-aminolevulinate synthase: ALAS2 (102752766), ALAS1 (102760760).
Step 2: 5-Aminolevulinate => Porphobilinogen. 2 5-Aminolevulinate <=> Porphobilinogen + 2 H2O (R00036, EC 4.2.1.24). Catalysed by porphobilinogen synthase: ALAD (102770702).
Step 3: Porphobilinogen => Hydroxymethylbilane. 4 Porphobilinogen + H2O <=> Hydroxymethylbilane + 4 Ammonia (R00084, EC 2.5.1.61). Catalysed by hydroxymethylbilane synthase: HMBS (102755909).
Step 4: Hydroxymethylbilane => Uroporphyrinogen III. Hydroxymethylbilane <=> Uroporphyrinogen III + H2O (R03165, EC 4.2.1.75). Catalysed by uroporphyrinogen-III synthase: UROS (102752510).
Step 5: Uroporphyrinogen III => Coproporphyrinogen III. Uroporphyrinogen III <=> Coproporphyrinogen III + 4 CO2 (R03197, EC 4.1.1.37). Catalysed by uroporphyrinogen decarboxylase: UROD (102767795).
Step 6: Coproporphyrinogen III => Protoporphyrinogen IX. Coproporphyrinogen III + Oxygen <=> Protoporphyrinogen IX + 2 CO2 + 2 H2O (R03220, EC 1.3.3.3). Catalysed by coproporphyrinogen III oxidase: CPOX (102757261).
Step 7: Protoporphyrinogen IX => Protoporphyrin. Protoporphyrinogen IX + 3 Oxygen <=> Protoporphyrin + 3 Hydrogen peroxide (R03222, EC 1.3.3.4). Catalysed by protoporphyrinogen/coproporphyrinogen III oxidase: PPOX (102773728).
Step 8: Protoporphyrin => Heme. Protoporphyrin + Fe2+ <=> Heme + 2 H+ (R00310, EC 4.98.1.1). Catalysed by protoporphyrin/coproporphyrin ferrochelatase: FECH (102757992).

Reaction sequence 2 (genes listed for only part of it):
Step 1: L-Glutamyl-tRNA(Glu) => (S)-4-Amino-5-oxopentanoate. Reaction R04109. No gene is listed for this step.
Step 2: (S)-4-Amino-5-oxopentanoate => 5-Aminolevulinate. Reaction R02272. No gene is listed for this step.
Step 3: 5-Aminolevulinate => Porphobilinogen. Reaction R00036 (ALAD), as in step 2 of reaction sequence 1.
Step 4: Porphobilinogen => Hydroxymethylbilane. Reaction R00084 (HMBS), as in step 3 of reaction sequence 1.
Step 5: Hydroxymethylbilane => Uroporphyrinogen III. Reaction R03165 (UROS), as in step 4 of reaction sequence 1.
Step 6: Uroporphyrinogen III => Coproporphyrinogen III. Reaction R03197 (UROD), as in step 5 of reaction sequence 1.
Step 7: Coproporphyrinogen III => Coproporphyrin III. Coproporphyrinogen III + 3 Oxygen <=> Coproporphyrin III + 3 Hydrogen peroxide (R04178, EC 1.3.3.15). Catalysed by protoporphyrinogen/coproporphyrinogen III oxidase: PPOX.
Step 8: Coproporphyrin III => Fe-coproporphyrin III. Fe-coproporphyrin III + 2 H+ <=> Coproporphyrin III + Fe2+ (R11329, EC 4.99.1.9). Catalysed by protoporphyrin/coproporphyrin ferrochelatase: FECH.
Step 9: Fe-coproporphyrin III => Heme. Reaction R11522. No gene is listed for this step.

Further reactions:
- L-Glutamate => L-Glutamyl-tRNA(Glu). tRNA(Glu) + L-Glutamate + ATP <=> L-Glutamyl-tRNA(Glu) + Diphosphate + AMP (R05578, EC 6.1.1.17). Catalysed by glutamyl-tRNA synthetase: EARS2 (102751921); bifunctional glutamyl/prolyl-tRNA synthetase: EPRS1 (102773234).
- Cob(II)yrinate a,c diamide => Adenosyl cobyrinate a,c diamide. 2 ATP + 2 Cob(II)yrinate a,c diamide + [Reduced NADPH---hemoprotein reductase] <=> 2 Triphosphate + 2 Adenosyl cobyrinate a,c diamide + [Oxidized NADPH---hemoprotein reductase] (R12184, EC 2.5.1.17). Catalysed by cob(I)alamin adenosyltransferase: MMAB (102753152).
- Cob(I)yrinate a,c diamide => Adenosyl cobyrinate a,c diamide. Cob(I)yrinate a,c diamide + ATP <=> Adenosyl cobyrinate a,c diamide + Triphosphate (R05220, EC 2.5.1.17). Catalysed by cob(I)alamin adenosyltransferase: MMAB.
- Uroporphyrinogen I => Coproporphyrinogen I. Uroporphyrinogen I <=> Coproporphyrinogen I + 4 CO2 (R04972, EC 4.1.1.37). Catalysed by uroporphyrinogen decarboxylase: UROD.
- Heme <=> Biliverdin + Fe2+. Heme + 3 [Reduced NADPH---hemoprotein reductase] + 3 Oxygen <=> Biliverdin + CO + Fe2+ + 3 [Oxidized NADPH---hemoprotein reductase] + 3 H2O (R00311, EC 1.14.14.18). Catalysed by heme oxygenase 1: HMOX1 (102767690); heme oxygenase 2: HMOX2 (102764042).
- Fe2+ => Fe3+. Oxygen + 4 Fe2+ + 4 H+ <=> 4 Fe3+ + 2 H2O (R00078, EC 1.16.3.1). Catalysed by ferritin heavy chain: 102755549, 102764540; ceruloplasmin: 102754460, CP (102753344); ferritin light chain: 102758463, 107184916; hephaestin: HEPH (102761096), HEPHL1 (102766357); ferritin, mitochondrial: FTMT (102765029); frataxin: FXN (102754259).
- Biliverdin => Bilirubin. Bilirubin + NAD+ <=> Biliverdin + NADH + H+ (R02391, EC 1.3.1.24). Catalysed by biliverdin reductase: BLVRA (102775325); biliverdin reductase / flavin reductase: BLVRB (102759928).
- Bilirubin => Bilirubin beta-diglucuronide. 2 UDP-glucuronate + Bilirubin <=> 2 UDP + Bilirubin beta-diglucuronide (R02389, EC 2.4.1.17). Catalysed by glucuronosyltransferase: 102770344, 102770918, 102771493, UGT1A1 (102772667), 102769828, 102756325, 102757379, 102757949, 102756857.
- Bilirubin beta-diglucuronide => D-Urobilinogen. Bilirubin beta-diglucuronide + 2 H2O + 3 Reduced acceptor <=> D-Urobilinogen + 2 D-Glucuronate + 3 Acceptor (R04979, EC 3.2.1.31). Catalysed by beta-glucuronidase: GUSB (102765080).
- Biliverdin => Bilirubin. Bilirubin + NADP+ <=> Biliverdin + NADPH + H+ (R02393, EC 1.3.1.24). Catalysed by biliverdin reductase: BLVRA; biliverdin reductase / flavin reductase: BLVRB.
- Heme => Cytochrome c. Cytochrome c <=> Apocytochrome c + Heme (R02480, EC 4.4.1.17). Catalysed by cytochrome c heme-lyase: 102773356.
- Heme => Heme O. Heme + H2O + trans,trans-Farnesyl diphosphate <=> Heme O + Diphosphate (R07411, EC 2.5.1.141). Catalysed by heme o synthase: 102768527.
- Heme O => Heme A. Heme O + H2O + 2 Acceptor <=> Heme A + 2 Reduced acceptor (R07412, EC 1.17.99.9). Catalysed by heme a synthase: COX15 (102762974).
- Cob(I)alamin => Cobamide coenzyme. ATP + Cob(I)alamin <=> Triphosphate + Cobamide coenzyme (R01492, EC 2.5.1.17). Catalysed by cob(I)alamin adenosyltransferase: MMAB.
- Cobinamide => Adenosyl cobinamide. ATP + Cobinamide <=> Triphosphate + Adenosyl cobinamide (R07268, EC 2.5.1.17). Catalysed by cob(I)alamin adenosyltransferase: MMAB.

Compounds on the reference map, across all species:
L-Glutamate; Heme; Glycine; L-Threonine; Cobamide coenzyme; 5-Aminolevulinate; Bilirubin; Biliverdin; Cytochrome c; Cob(II)alamin; Siroheme; Cob(I)alamin; Porphobilinogen; Aquacob(III)alamin; Hydroxymethylbilane; Uroporphyrinogen III; Protoporphyrinogen IX; Hemoglobin; Chlorophyllide; Protoporphyrin; Precorrin 2; Uroporphyrin III; 4,5-Dioxopentanoate; Cyanocobalamin; Protochlorophyllide; L-Glutamyl-tRNA(Glu); Transferrin[Fe(II)]2; Dimethylbenzimidazole; Transferrin[Fe(III)]2; (R)-1-Aminopropan-2-ol; Coproporphyrinogen III; Aminoimidazole ribotide; Magnesium protoporphyrin; (S)-4-Amino-5-oxopentanoate; D-1-Aminopropan-2-ol O-phosphate; Magnesium protoporphyrin monomethyl ester; N1-(5-Phospho-alpha-D-ribosyl)-5,6-dimethylbenzimidazole; Chlorophyll a; Chlorophyll b; Uroporphyrinogen I; Uroporphyrin I; Coproporphyrinogen I; Coproporphyrin I; Coproporphyrin III; Precorrin 3A; Cobyrinate; Cobinamide; alpha-Ribazole; Coenzyme F430; Sirohydrochlorin; Apoferritin; Apotransferrin; Oxyhemoglobin; Myoglobin; Cytochrome a; Catalase; Peroxidase; (3Z)-Phycocyanobilin; Bilirubin beta-diglucuronide; L-Urobilinogen; I-Urobilinogen; D-Urobilinogen; L-Urobilin; Urobilin; D-Urobilin; Pheophytin a; Bacteriopheophytin; (3Z)-Phycoerythrobilin; (3Z)-Phytochromobilin; Precorrin 6Y; Precorrin 6X; Hydrogenobyrinate; Precorrin 3B; Precorrin 4; Precorrin 8X; Precorrin 5; Hydrogenobyrinate a,c diamide; Cob(II)yrinate a,c diamide; Cob(I)yrinate a,c diamide; Adenosyl cobyrinate a,c diamide; Adenosyl cobyrinate hexaamide; Adenosyl cobinamide; Adenosyl cobinamide phosphate; Adenosine-GDP-cobinamide; Bacteriochlorophyll a; Bacteriochlorophyll b; Cobalt-sirohydrochlorin; Cobalt-precorrin 4; Cobalt-precorrin 6; Cobalt-dihydro-precorrin 6; Cobalt-precorrin 8; 15,16-Dihydrobiliverdin; 13(1)-Hydroxy-magnesium-protoporphyrin IX 13-monomethyl ester; 13(1)-Oxo-magnesium-protoporphyrin IX 13-monomethyl ester; Divinylprotochlorophyllide; Divinyl chlorophyllide a; Divinylchlorophyll a; Zn-Bacteriochlorophyll a; L-Threonine O-3-phosphate; Fe2+; Fe3+; Heme A; Heme O; Cobalt-precorrin 5A; Cobalt-precorrin 5B; Cobalt-precorrin 7; 7(1)-Hydroxychlorophyllide a; Chlorophyllide b; Cobalt-factor III; Pheophorbide a; Red chlorophyll catabolite; Pyropheophorbide a; Primary fluorescent chlorophyll catabolite; 7(1)-Hydroxychlorophyll a; 3-Vinylbacteriochlorophyllide a; 3-Hydroxyethylbacteriochlorophyllide a; 3-Hydroxyethylchlorophyllide a; Bacteriochlorophyllide a; Bacteriochlorophyllide b; 8-Ethyl-12-methyl-3-vinylbacteriochlorophyllide d; Bacteriochlorophyllide d; Bacteriochlorophyllide c; Bacteriochlorophyll d; Bacteriochlorophyll c; Ferritin; 5-Oxo-delta-bilirubin; Geranylgeranyl bacteriochlorophyllide a; Fe-coproporphyrin III; 8,12-Diethyl-3-vinylbacteriochlorophyllide d; 12-Ethyl-8-propyl-3-vinylbacteriochlorophyllide d; 12-Ethyl-8-isobutyl-3-vinylbacteriochlorophyllide d; 8-Ethyl-12-methylbacteriochlorophyllide d; 8,12-Diethylbacteriochlorophyllide d; 12-Ethyl-8-propylbacteriochlorophyllide d; 12-Ethyl-8-isobutylbacteriochlorophyllide d; Geranylgeranyl bacteriochlorophyllide b; Nickel-sirohydrochlorin; Nickel-sirohydrochlorin a,c-diamide; 15,17(3)-Seco-F430-17(3)-acid; Bacteriochlorophyllide e; Biliverdin-IX-delta; Biliverdin-IX-beta; 5-Hydroxybenzimidazole; 12,18-Didecarboxysiroheme; Dihydro-heme d1; Heme d1; 5-Methoxybenzimidazole; 5-Methoxy-6-methylbenzimidazole

Name of this pathway: Porphyrin metabolism - Myotis davidii (David's myotis)
KEGG pathway myd00860
Class: Metabolism > Metabolism of cofactors and vitamins

Porphyrins are a group of chemical compounds with the backbone ring structure consisting of four linked pyrrole units. Metal complexes of porphyrins, as well as those of corrinoids with the one-carbon shorter ring structure, play important biological roles. They include iron-containing heme, magnesium-containing chlorophyll, nickel-containing coenzyme F430 and cobalt-containing cobamide (such as vitamin B12 coenzyme) as shown in this map.

Modules complete in this genome:
- Heme biosynthesis, animals and fungi, glycine => heme (M00868)

Related pathways:
- Purine metabolism; Alanine, aspartate and glutamate metabolism; Glycine, serine and threonine metabolism; Riboflavin metabolism
